One subsystem of EMBL GEMs Mariprofundus micogutta ET2, a genome-scale metabolic model of Mariprofundus micogutta ET2: 11 reactions and 20 genes.
The model file names no subsystems; reactions are grouped by the subsystem or pathway that their identifiers have in BiGG, VMH, KEGG or MetaCyc, so a group may be only a fragment of its pathway.

1. ATP synthase (four protons for one ATP) (periplasm), EC 3.6.3.14
   ADP [cytosol] + Phosphate [cytosol] + 4 H+ [periplasm] → ATP [cytosol] + 3 H+ [cytosol] + H2O [cytosol]
   Genes: WP_018289036.1 and WP_072660150.1 and WP_072660151.1 and WP_072660152.1 and WP_072660153.1 and WP_072660154.1 and WP_072660155.1 and WP_072660156.1

2. NADH dehydrogenase (menaquinone-8 & 0 protons)
   H+ + Menaquinone 8 + Nicotinamide adenine dinucleotide - reduced → Menaquinol 8 + Nicotinamide adenine dinucleotide  (cytosol)
   Genes: WP_072660397.1

3. NADPH Quinone Reductase (Ubiquinone-8)
   H+ + Nicotinamide adenine dinucleotide phosphate - reduced + Ubiquinone-8 → Nicotinamide adenine dinucleotide phosphate + Ubiquinol-8  (cytosol)
   Genes: WP_072660545.1

4. NADPH Quinone Reductase (Menaquinone-8)
   H+ + Menaquinone 8 + Nicotinamide adenine dinucleotide phosphate - reduced → Menaquinol 8 + Nicotinamide adenine dinucleotide phosphate  (cytosol)
   Genes: WP_072660397.1 or (WP_072659802.1 and WP_072660257.1)

5. NAD transhydrogenase, EC 1.6.1.3
   Nicotinamide adenine dinucleotide + Nicotinamide adenine dinucleotide phosphate - reduced → Nicotinamide adenine dinucleotide - reduced + Nicotinamide adenine dinucleotide phosphate  (cytosol)
   Genes: WP_072659800.1 or (WP_072659483.1 and WP_072659485.1)

6. Nitrite Reductase (NADH), EC 1.7.1.4
   5 H+ + 3 Nicotinamide adenine dinucleotide - reduced + Nitrite → 2 H2O + 3 Nicotinamide adenine dinucleotide + Ammonium  (cytosol)
   Genes: WP_072660434.1 and WP_072660435.1

7. QRr
   H+ + Nicotinamide adenine dinucleotide phosphate - reduced + Ubiquinone → Nicotinamide adenine dinucleotide phosphate + Ubiquinol  (cytosol)
   Genes: WP_072660545.1

8. Tetrathionate Dehydrogenase ubiquinone 8  periplasm
   Ubiquinol-8 [cytosol] + Tetrathionate [periplasm] → Ubiquinone-8 [cytosol] + 2 H+ [periplasm] + 2 Thiosulfate [periplasm]

9. NAD(P) transhydrogenase, EC 1.6.1.1
   Nicotinamide adenine dinucleotide - reduced [cytosol] + Nicotinamide adenine dinucleotide phosphate [cytosol] + 2 H+ [extracellular space] → 2 H+ [cytosol] + Nicotinamide adenine dinucleotide [cytosol] + Nicotinamide adenine dinucleotide phosphate - reduced [cytosol]
   Genes: WP_072659483.1 and WP_072659485.1

10. NAD(P) transhydrogenase (periplasm), EC 1.6.1.1
   Nicotinamide adenine dinucleotide - reduced [cytosol] + Nicotinamide adenine dinucleotide phosphate [cytosol] + 2 H+ [periplasm] → 2 H+ [cytosol] + Nicotinamide adenine dinucleotide [cytosol] + Nicotinamide adenine dinucleotide phosphate - reduced [cytosol]
   Genes: WP_072659483.1 and WP_072659485.1

11. Thioredoxin reductase (NADPH), EC 1.8.1.9
   H+ + Nicotinamide adenine dinucleotide phosphate - reduced + Oxidized thioredoxin → Nicotinamide adenine dinucleotide phosphate + Reduced thioredoxin  (cytosol)
   Genes: WP_072659012.1 or WP_072660308.1 or (WP_072658311.1 and WP_072659012.1) or (WP_072659012.1 and WP_072660308.1)

Subsystem: Oxidative Phosphorylation